Organism: Cutibacterium granulosum DSM 20700. Proteins placed by automatic annotation (unreviewed entries).

Sub-pathway: (S)-lactate from pyruvate
Step 1 of 1: L-lactate dehydrogenase (EC 1.1.1.27). Genes: ldh (H641_07160, U1FA75)
  (S)-lactate + NAD(+) = pyruvate + NADH + H(+) [RHEA:23444]

Pathway: pyruvate fermentation to lactate (fermentation) in Cutibacterium granulosum DSM 20700.
